Target: Rapsn
Organism: Mus musculus (translated from human by orthology)
Identifier: P12672
Protein name: 43 kDa receptor-associated protein of the synapse

Regulation collected from pathway and interaction resources:
1. Musk (Muscle, skeletal receptor tyrosine-protein kinase) acts on Rapsn [HPRD, PhosphoPoint, REACH; PMID 10477765, 9136771, 31549961]
2. Klhl8 (Kelch-like protein 8) inhibits Rapsn [SIGNOR, SPIKE; PMID 19158078, 16713569]
3. Binding partners, no direction known: Dag1 [BioGRID, HPRD; PMID 11342559, 7619516]; Grb2 [HPRD, SPIKE; PMID 9856458, 16189514]